MapMan bin: External stimuli response > gravity > sensing and signalling > regulatory protein factor (RLD)
Species: Marchantia polymorpha
Database: MapMan bin assignment (PLAZA 5.0)
Identifier: 26.3.1.3
Parent bin: External stimuli response > gravity > sensing and signalling

Genes assigned to this bin (1):
- Mapoly0061s0061
